glycolate and glyoxylate degradation II

Organism: Amborella trichopoda
Source: AmborellaCyc enzyme list, placed on PMN pathways by enzyme name (computationally predicted pathway/genome database)

Reactions in order:
1. an oxidized electron carrier + glycolate => a reduced two electron carrier + glyoxylate (EC 1.1.99.14; GLYCOLATEDEHYDRO-RXN)
   enzyme: glycolate dehydrogenase, encoded by V1.0_SCAFFOLD00152.29, V1.0_SCAFFOLD00004.143
2. acetyl-CoA + H2O + glyoxylate => H+ + (S)-malate + coenzyme A (EC 2.3.3.9; MALSYN-RXN)
   enzyme: malate synthase A, encoded by V1.0_SCAFFOLD00049.86

Genes (3): V1.0_SCAFFOLD00152.29, V1.0_SCAFFOLD00004.143, V1.0_SCAFFOLD00049.86

Identifier: GLYOXDEG-PWY
Synonyms: glyoxylate degradation
Pathway class: Glycolate Degradation
Evidence in the reference record: experimental

Summary (from the reference record of this pathway):
General background: Glycolate as an intermediate of the photorespiration pathway as well as glyoxylate an compound involved in the glyoxylate cycle are compounds that can branch off from those pathways. Both compounds are recycled as carbon and energy source in the glycolate and glyoxylate degradation (this pathway) which channels the metabolism towards the TCA cycle II (plants and fungi), the central component of carbohydrate metabolism. About the pathway: The two reactions of this pathway are embedded in other pathways as well (see photorespiration, glyoxylate cycle). The first step is catalyzed by glycolate dehydrogenase, the enzyme that oxidizes glycolate and forms glyoxylate. It has not been ruled out that the enzyme might be involved in other catalytic activities in vivo as well [PMID 14966218]. The second step is carried out by malate synthase, one of the key enzymes in the glyoxylate cycle. The enzyme has been identified in Arabidopsis and shown to be partially dispensable for lipid utilization and gluconeogenesis in Arabidopsis seedlings [PMID 15272001]. Usually the enzyme participates in storage lipid mobilization in germinating seeds and seedlings of higher plants by catalyzing the condensation of glyoxylate and acetyl coenzyme A to form malate [PMID 2914930].
